ADP-L-glycero-beta-D-manno-heptose biosynthesis in Xenorhabdus vietnamensis

Class: Nucleotide-sugar biosynthesis. Proteins placed by automatic annotation (unreviewed entries).

Sub-pathway: ADP-L-glycero-beta-D-manno-heptose from D-glycero-beta-D-manno-heptose 7-phosphate
Step 1 of 4: D-glycero-beta-D-manno-heptose-7-phosphate kinase (EC 2.7.1.167); D-glycero-beta-D-manno-heptose 1-phosphate adenylyltransferase (EC 2.7.7.70). Genes: hldE (Xvie_00977, A0A1Y2SHW2)
  D-glycero-beta-D-manno-heptose 7-phosphate + ATP = D-glycero-beta-D-manno-heptose 1,7-bisphosphate + ADP + H(+) [RHEA:27473]
  D-glycero-beta-D-manno-heptose 1-phosphate + ATP + H(+) = ADP-D-glycero-beta-D-manno-heptose + diphosphate [RHEA:27465]
Step 4 of 4: ADP-glyceromanno-heptose 6-epimerase (EC 5.1.3.20). Genes: hldD (Xvie_02899, A0A1Y2S9Q0)
  ADP-D-glycero-beta-D-manno-heptose = ADP-L-glycero-beta-D-manno-heptose [RHEA:17577]
